Sphingolipid metabolism

Organism: Zea mays ver5
Source: Plant Reactome R-ZMY-1119325; GO: sphingolipid metabolic process (GO:0006665)

Inferred computationally, by protein orthology, from the curated rice pathway; names of forms and residue numbers follow that pathway's proteins.

Parent pathway: Fatty acid and lipid metabolism

Steps, following the curated links (steps without a link are placed after those that make their inputs):

Reaction 1: Formation of 3-ketosphinganine
Equation: L-Ser [cytosol] + PALM-CoA [cytosol] => 3-ketosphinganine [endoplasmic reticulum membrane] + CO2 [cytosol] + CoA-SH [cytosol]
Enzyme or catalyst: SPT [endoplasmic reticulum membrane], serine C-palmitoyltransferase activity (EC 2.3.1.50)
Where:
  L-Ser = L-serine zwitterion
  PALM-CoA = palmitoyl-CoA(4-)
  3-ketosphinganine = 3-dehydrosphinganine
  CoA-SH = coenzyme A(4-)
  SPT = any of Homologues of SPT, Zm00001eb363730
  Homologues of SPT = any of Zm00001eb167610, Zm00001eb326120, Zm00001eb393370, Zm00001eb023770, Zm00001eb085250

Reaction 2: Formation of sphinganine
Equation: 3-ketosphinganine [endoplasmic reticulum membrane] + NADPH [cytosol] => SPA [endoplasmic reticulum membrane] + NADP+ [cytosol]
Enzyme or catalyst: Homologues of KDSR [endoplasmic reticulum membrane], 3-dehydrosphinganine reductase activity (EC 1.1.1.102)
Where:
  SPA = sphinganine
  Homologues of KDSR = any of Zm00001eb251870, Zm00001eb188220

Reaction 3: Formation of dihydroceramide
Equation: SPA [endoplasmic reticulum membrane] + LCFA-CoA [cytosol] => DHCE [endoplasmic reticulum membrane] + CoA-SH [cytosol]
Enzyme or catalyst: SAT [endoplasmic reticulum membrane], sphingosine N-acyltransferase activity (EC 2.3.1.24)
Where:
  LCFA-CoA = long-chain fatty acyl-CoA
  DHCE = dihydroceramide
  SAT = any of Homologues of SAT, Zm00001eb253380
  Homologues of SAT = any of Zm00001eb398050, Zm00001eb011640
Next: step 6, step 5, step 4

Reaction 4: Formation of ceramide 1-phosphate
Equation: CERA [endoplasmic reticulum membrane] + ATP [cytosol] => ADP [cytosol] + C1P [endoplasmic reticulum membrane]
Enzyme or catalyst: Zm00001eb186450 [cytosol], ceramide kinase activity (EC 2.7.1.138)
Where:
  CERA = N-acylsphingoid
  C1P = N-acylsphingosine 1-phosphate

Reaction 5: Formation of phytoceramide
Equation: O2 [cytosol] + DHCE [endoplasmic reticulum membrane] + NADPH [cytosol] => phytoceramide [endoplasmic reticulum membrane] + H2O + NADP+ [cytosol]
Enzyme or catalyst: FAH [endoplasmic reticulum membrane], fatty acid 2-hydroxylase activity
Where:
  FAH = any of Zm00001eb109800, Homologues of FAH, Zm00001eb032500, Zm00001eb059630
  Homologues of FAH = any of Zm00001eb201760, Zm00001eb169810

Reaction 6: Formation of CERA
Equation: DHCE [endoplasmic reticulum membrane] + O2 [cytosol] + NADPH [cytosol] => CERA [endoplasmic reticulum membrane] + H2O + NADP+ [cytosol]
Enzyme or catalyst: Zm00001eb075800 [endoplasmic reticulum membrane], sphingolipid delta-4 desaturase activity (EC 1.14.19.17)

Reaction 7: Formation of phosphoethanolamine
Equation: SPAP => HXAL + PETA
Takes place in: cytosol
Enzyme or catalyst: Zm00001eb334070 [endoplasmic reticulum membrane], sphinganine-1-phosphate aldolase activity (EC 4.1.2.27)
Where:
  SPAP = sphinganine 1-phosphate(1-)
  HXAL = hexadecanal
  PETA = O-phosphoethanolamine

Members (19): Zm00001eb011640, Zm00001eb023770, Zm00001eb032500, Zm00001eb059630, Zm00001eb075800, Zm00001eb085250, Zm00001eb109800, Zm00001eb167610, Zm00001eb169810, Zm00001eb186450, Zm00001eb188220, Zm00001eb201760, Zm00001eb251870, Zm00001eb253380, Zm00001eb326120, Zm00001eb334070, Zm00001eb363730, Zm00001eb393370, Zm00001eb398050